Purine nucleoside salvage in Manganibacter manganicus

Class: Purine metabolism. Proteins placed by automatic annotation (unreviewed entries).

Other members. Genes: BFN67_15770 (A0A1V8RSM4)
